Lelliottia_amnigena_S37_bc37_testmultiplegenomes (TheMEMOLab/SalmonMicrobialGenomeAtlas_SMGA): Pantothenate and CoA biosynthesis
Organism: Lelliottia amnigena
13 reactions and 15 genes.
The model file names no subsystems; reactions are grouped by the subsystem or pathway that their identifiers have in BiGG, VMH, KEGG or MetaCyc, so a group may be only a fragment of its pathway.

1. Pantoate NADP plus 2 oxidoreductase, EC 1.1.1.169
   Nicotinamide adenine dinucleotide phosphate + pant_R ⇌ H+ + Nicotinamide adenine dinucleotide phosphate - reduced + 2-Dehydropantoate  (cytosol)
   Genes: Lelliottia_amnigena_S37_bc37__testmultiplegenomes.RAST.CDS.367 or Lelliottia_amnigena_S37_bc37__testmultiplegenomes.RAST.CDS.4163 or Lelliottia_amnigena_S37_bc37__testmultiplegenomes.RAST.CDS.4162

2. 5 10 Methylenetetrahydrofolate 3 methyl 2 oxobutanoate hydroxymethyltransferase, EC 2.1.2.11
   H2O + 5,10-Methylenetetrahydrofolate + 3-Methyl-2-oxobutanoate ⇌ 5,6,7,8-Tetrahydrofolate + 2-Dehydropantoate  (cytosol)
   Genes: Lelliottia_amnigena_S37_bc37__testmultiplegenomes.RAST.CDS.631

3. ATP pantothenate 4 phosphotransferase, EC 2.7.1.33, 2.7.1.34
   ATP + Pantetheine → H+ + ADP + Pantetheine 4'-phosphate  (cytosol)
   Genes: Lelliottia_amnigena_S37_bc37__testmultiplegenomes.RAST.CDS.1397

4. ATP pantetheine 4 phosphate adenylyltransferase, EC 2.7.7.3
   ATP + Pantetheine 4'-phosphate → Diphosphate + Dephospho-CoA  (cytosol)
   Genes: Lelliottia_amnigena_S37_bc37__testmultiplegenomes.RAST.CDS.1516 or Lelliottia_amnigena_S37_bc37__testmultiplegenomes.RAST.CDS.1515

5. ATP dephospho CoA 3 phosphotransferase, EC 2.7.1.24
   ATP + Dephospho-CoA → H+ + ADP + Coenzyme A  (cytosol)
   Genes: Lelliottia_amnigena_S37_bc37__testmultiplegenomes.RAST.CDS.690

6. 2 3 Dihydroxy 3 methylbutanoate NADP plus oxidoreductase isomerizing, EC 1.1.1.86
   H+ + Nicotinamide adenine dinucleotide phosphate - reduced + alac_S ⇌ Nicotinamide adenine dinucleotide phosphate + (R)-2,3-Dihydroxy-3-methylbutanoate  (cytosol)
   Genes: Lelliottia_amnigena_S37_bc37__testmultiplegenomes.RAST.CDS.1899

7. 2 3 Dihydroxy 3 methylbutanoate hydro lyase, EC 4.2.1.9
   (R)-2,3-Dihydroxy-3-methylbutanoate → H2O + 3-Methyl-2-oxobutanoate  (cytosol)
   Genes: Lelliottia_amnigena_S37_bc37__testmultiplegenomes.RAST.CDS.1896

8. ATP pantothenate 4 phosphotransferase, EC 2.7.1.33
   ATP + pnto_R → H+ + ADP + D-4'-Phosphopantothenate  (cytosol)
   Genes: Lelliottia_amnigena_S37_bc37__testmultiplegenomes.RAST.CDS.1397

9. 4 Phosphopantothenate L cysteine ligase, EC 6.3.2.5
   CTP + L-Cysteine + D-4'-Phosphopantothenate → 2 H+ + Diphosphate + CMP + N-((R)-4-Phosphopantothenoyl)-L-cysteine  (cytosol)
   Genes: Lelliottia_amnigena_S37_bc37__testmultiplegenomes.RAST.CDS.1521 or Lelliottia_amnigena_S37_bc37__testmultiplegenomes.RAST.CDS.1522

10. N R 4 Phosphopantothenoyl L cysteine carboxy lyase, EC 4.1.1.36
   H+ + N-((R)-4-Phosphopantothenoyl)-L-cysteine → CO2 + Pantetheine 4'-phosphate  (cytosol)
   Genes: Lelliottia_amnigena_S37_bc37__testmultiplegenomes.RAST.CDS.1521 or Lelliottia_amnigena_S37_bc37__testmultiplegenomes.RAST.CDS.1522

11. 4 Phosphopantothenate L cysteine ligase, EC 6.3.2.5, 6.3.2.51
   ATP + L-Cysteine + D-4'-Phosphopantothenate → 2 H+ + Diphosphate + AMP + N-((R)-4-Phosphopantothenoyl)-L-cysteine  (cytosol)
   Genes: Lelliottia_amnigena_S37_bc37__testmultiplegenomes.RAST.CDS.1521 or Lelliottia_amnigena_S37_bc37__testmultiplegenomes.RAST.CDS.1522

12. Acyl carrier protein 4 pantetheine phosphohydrolase, EC 3.1.4.14
   H2O + ACP → 2 H+ + Pantetheine 4'-phosphate + Apoprotein  (cytosol)
   Genes: Lelliottia_amnigena_S37_bc37__testmultiplegenomes.RAST.CDS.394 or Lelliottia_amnigena_S37_bc37__testmultiplegenomes.RAST.CDS.395

13. CoA apo acyl carrier protein pantetheinephosphotransferase, EC 2.7.8.-, 2.7.8.7
   Coenzyme A + Apoprotein ⇌ Adenosine 3',5'-bisphosphate + ACP  (cytosol)
   Genes: Lelliottia_amnigena_S37_bc37__testmultiplegenomes.RAST.CDS.5363